Ubiquinone and other terpenoid-quinone biosynthesis in Trichophyton verrucosum (strain HKI 0517)
Subsystem of Path2Models BMID000000141105, a genome-scale metabolic model of Trichophyton verrucosum (strain HKI 0517). It holds 15 reactions and 11 genes.
The model assigns no subsystems; reactions are grouped by the KEGG pathway of their KEGG reaction, so a group may be only a fragment of its pathway. Arrows are two-way because the pipeline did not curate directions.

1. S-adenosyl-L-methionine:3-(all-trans-octaprenyl)benzene-1,2-diol 2-O-methyltransferase (MNXR3953_i), EC 2.1.1.222, 2.1.1.64
   H(+) + 2-methoxy-6-(all-trans-octaprenyl)phenol + S-adenosyl-L-homocysteine <=> S-adenosyl-L-methionine + 3-(all-trans-octaprenyl)benzene-1,2-diol  (intracellular)
   Genes: TRV_06586

2. S-adenosyl-L-methionine:3-polyprenylcatechol 1-O-methyltransferase (MNXR18371_i), EC 2.1.1.222
   H(+) + S-adenosyl-L-homocysteine + 2-Polyprenyl-6-methoxyphenol <=> S-adenosyl-L-methionine + 2-Polyprenyl-6-hydroxyphenol  (intracellular)
   Genes: TRV_06586

3. R08781 (MNXR60921_i), EC 2.1.1.114, 2.1.1.64
   S-adenosyl-L-homocysteine + Ubiquinone <=> S-adenosyl-L-methionine + 2-Polyprenyl-3-methyl-5-hydroxy-6-methoxy-1,4-benzoquinone  (intracellular)
   Genes: TRV_06586

4. R08775 (MNXR60918_i), EC 1.14.13.-
   H2O + NADP(+) + 2-Polyprenyl-3-methyl-5-hydroxy-6-methoxy-1,4-benzoquinone <=> H(+) + dioxygen + NADPH + 2-Polyprenyl-3-methyl-6-methoxy-1,4-benzoquinone  (intracellular)
   Genes: TRV_07348

5. R08774 (MNXR60917_i), EC 2.1.1.201
   S-adenosyl-L-homocysteine + 2-Polyprenyl-3-methyl-6-methoxy-1,4-benzoquinone <=> S-adenosyl-L-methionine + 2-Polyprenyl-6-methoxy-1,4-benzoquinone  (intracellular)
   Genes: TRV_07196

6. R08773 (MNXR18374_i), EC 1.14.13.-
   H2O + 2-Polyprenyl-6-methoxy-1,4-benzoquinone <=> dioxygen + 2-Polyprenyl-6-methoxyphenol  (intracellular)
   Genes: TRV_00137

7. 4-Hydroxyphenylpyruvate:oxygen oxidoreductase (hydroxylating,decarboxylating) (MNXR120_i), EC 1.13.11.27
   CO(2) + homogentisate <=> 3-(4-hydroxyphenyl)pyruvate + dioxygen  (intracellular)
   Genes: TRV_04754 or TRV_04996

8. L-tyrosine:2-oxoglutarate aminotransferase (MNXR32524_i), EC 2.6.1.1, 2.6.1.5, 2.6.1.57, 2.6.1.9
   2-oxoglutarate + L-tyrosine zwitterion <=> 3-(4-hydroxyphenyl)pyruvate + L-glutamate  (intracellular)
   Genes: TRV_00012 or TRV_05008 or TRV_07830 or TRV_00928

9. R04982 (MNXR15863_i), EC 1.14.13.-
   H2O + 2-hexaprenyl-6-methoxy-1,4-benzoquinone <=> dioxygen + 2-hexaprenyl-6-methoxyphenol  (intracellular)
   Genes: TRV_00137

10. R04984 (MNXR59753_i), EC 1.14.13.-
   H(+) + H2O + NADP(+) + 2-Hexaprenyl-3-methyl-5-hydroxy-6-methoxy-1,4-benzoquinone <=> H(+) + dioxygen + NADPH + 2-Hexaprenyl-3-methyl-6-methoxy-1,4-benzoquinone  (intracellular)
   Genes: TRV_07348

11. R04983 (MNXR59752_i), EC 2.1.1.201
   H(+) + S-adenosyl-L-homocysteine + 2-Hexaprenyl-3-methyl-6-methoxy-1,4-benzoquinone <=> S-adenosyl-L-methionine + 2-hexaprenyl-6-methoxy-1,4-benzoquinone  (intracellular)
   Genes: TRV_07196

12. R05614 (MNXR59897_i), EC 2.1.1.64
   H(+) + S-adenosyl-L-homocysteine + Ubiquinone-8 <=> S-adenosyl-L-methionine + 5-hydroxy-6-methoxy-3-methyl-2-octaprenyl-1,4-benzoquinone  (intracellular)
   Genes: TRV_06586

13. Polyisopentenylpyrolinate:4-hydroxybenzoate nonaprenyltransferase (MNXR59756_i), EC 2.5.1.-, 2.5.1.39
   H(+) + diphosphate(3-) + 4-Hydroxy-3-polyprenylbenzoate <=> 4-hydroxybenzoate + all-trans-Polyprenyl diphosphate  (intracellular)
   Genes: TRV_03066

14. R05616 (MNXR59898_i), EC 2.5.1.-, 2.5.1.39
   all-trans-Hexaprenyl diphosphate + 4-hydroxybenzoate <=> diphosphate(3-) + 3-hexaprenyl-4-hydroxybenzoate  (intracellular)
   Genes: TRV_03066

15. solanesyl-diphosphate:4-hydroxybenzoate nonaprenyltransferase (MNXR58354_i), EC 2.5.1.39
   H(+) + diphosphate(3-) + nonaprenyl-4-hydroxybenzoate <=> 4-hydroxybenzoate + Solanesyl diphosphate  (intracellular)
   Genes: TRV_03066

Genes: TRV_06586, TRV_03066, TRV_04754, TRV_04996, TRV_00012, TRV_05008, TRV_07830, TRV_00928, TRV_00137, TRV_07196, TRV_07348